L-threonine biosynthesis in Deinococcus puniceus

Class: Amino-acid biosynthesis. Proteins placed by automatic annotation (unreviewed entries).

Sub-pathway: L-threonine from L-aspartate
Step 1 of 5: aspartate kinase (EC 2.7.2.4). Genes: SU48_07290 (A0A172T9W8)
  L-aspartate + ATP = 4-phospho-L-aspartate + ADP [RHEA:23776]
Step 2 of 5: aspartate-semialdehyde dehydrogenase (EC 1.2.1.11). Genes: asd (SU48_10775, A0A172TDA4)
  L-aspartate 4-semialdehyde + phosphate + NADP(+) = 4-phospho-L-aspartate + NADPH + H(+) [RHEA:24284]
Step 4 of 5: homoserine kinase (EC 2.7.1.39). Genes: thrB (SU48_00360, A0A172T611)
  L-homoserine + ATP = O-phospho-L-homoserine + ADP + H(+) [RHEA:13985]
Step 5 of 5: threonine synthase (EC 4.2.3.1). Genes: SU48_00355 (A0A172T697)
  O-phospho-L-homoserine + H2O = L-threonine + phosphate [RHEA:10840]

Not placed at a step:
Other members. Genes: SU48_04865 (A0A172T837)
